DTTP biosynthesis in Candidatus Ishikawaella capsulata Mpkobe

Class: Pyrimidine metabolism. Proteins placed by automatic annotation (unreviewed entries).

Member: thymidylate synthase (EC 2.1.1.45). Genes: thyA (ICMP_116, C5WCC2)
  dUMP + (6R)-5,10-methylene-5,6,7,8-tetrahydrofolate = 7,8-dihydrofolate + dTMP [RHEA:12104]
